# Predicted complex ALAS1-FPGS-PDSS1-PDSS2 and others
Organism: Homo sapiens
Complex Portal accession: CPX-17967

Components:
ALAS1 (5-aminolevulinate synthase, non-specific, mitochondrial, UniProt P13196)
FPGS (Folylpolyglutamate synthase, mitochondrial, UniProt Q05932)
THEM4 (Acyl-coenzyme A thioesterase THEM4, UniProt Q5T1C6)
PDSS1 (All trans-polyprenyl-diphosphate synthase PDSS1, UniProt Q5T2R2)
PDSS2 (All trans-polyprenyl-diphosphate synthase PDSS2, UniProt Q86YH6)

hu.MAP: huMAP3_12776.1
Evidence: machine learning method evidence used in automatic assertion (ECO:0008004)